# Protein modification > tyrosine sulfation > tyrosyl protein sulfotransferase

Organism: Gossypium hirsutum
Source: MapMan bin assignment (PLAZA 5.0)

Genes assigned to this bin (2):
- Gohir.D03G135600
- Gohir.A03G032800

Identifier: 18.6.1
Parent bin: Protein modification > tyrosine sulfation
